EMBL GEMs Lactobacillus silagei JCM 19001 IWT126: Transport
Organism: Lactobacillus silagei JCM 19001 IWT126
79 reactions and 82 genes.
The model file names no subsystems; reactions are grouped by the subsystem or pathway that their identifiers have in BiGG, VMH, KEGG or MetaCyc, so a group may be only a fragment of its pathway.

- H+ [extracellular space] + 2 Hydroxymethyl phenol [extracellular space] ⇌ H+ [cytosol] + 2 Hydroxymethyl phenol [cytosol]. 2  hydroxymethyl phenol transport inout via proton symport, no gene assigned.
- H+ [extracellular space] + 2-Phosphoglycolate [extracellular space] ⇌ 2-Phosphoglycolate [cytosol] + H+ [cytosol]. 2 Phosphoglycolate transport inout via proton symport, no gene assigned.
- L Arabinitol [extracellular space] ⇌ L Arabinitol [cytosol]. L arabinitol transport via passive diffusion, no gene assigned.
- 4-Aminobenzoate [extracellular space] ⇌ 4-Aminobenzoate [cytosol]. 4 aminobenzoate extracellular to cytosol, no gene assigned.
- Putrescine [cytosol] + Agmatine [periplasm] ⇌ Agmatine [cytosol] + Putrescine [periplasm]. Agmatine/putrescine antiporter (periplasm), encoded by WP_089136726.1.
- ATP [cytosol] + H2O [cytosol] + L-Alanine [extracellular space] → ADP [cytosol] + L-Alanine [cytosol] + H+ [cytosol] + Phosphate [cytosol]. L-alanine transport via ABC system, encoded by WP_054655217.1 and WP_089137088.1 and WP_089137089.1 and WP_089137090.1 and WP_089137149.1.
- L-Arabinose [extracellular space] + H+ [extracellular space] ⇌ L-Arabinose [cytosol] + H+ [cytosol]. L-arabinose transport via proton symport, encoded by WP_054655599.1.
- Phosphoenolpyruvate [cytosol] + Arbutin [extracellular space] → Arbutin 6-phosphate [cytosol] + Pyruvate [cytosol]. Arbutin transport via PEPPyr PTS, no gene assigned.
- L-Aspartate [extracellular space] + H+ [extracellular space] ⇌ L-Aspartate [cytosol] + H+ [cytosol]. L aspartate reversible transport via proton symport, encoded by WP_089136834.1.
- R R 2 3 Butanediol [cytosol] ⇌ R R 2 3 Butanediol [extracellular space]. R R  butanediol transport, no gene assigned.
- ATP [cytosol] + Calcium [cytosol] + H2O [cytosol] → ADP [cytosol] + H+ [cytosol] + Phosphate [cytosol] + Calcium [extracellular space]. Calcium efflux  via ABC system (EC 3.6.3, 3.6.3.8), encoded by WP_089136438.1.
- ATP [cytosol] + Cadmium [cytosol] + H2O [cytosol] → ADP [cytosol] + H+ [cytosol] + Phosphate [cytosol] + Cadmium [extracellular space]. Cadmium transport out via ABC system (EC 3.6.3.46), encoded by WP_089136386.1 or WP_089136408.1 or WP_089136415.1.
- Cadmium [cytosol] + H+ [extracellular space] + Potassium [extracellular space] → H+ [cytosol] + Potassium [cytosol] + Cadmium [extracellular space]. Cadminum transport out via antiport, encoded by WP_054653899.1.
- ATP [cytosol] + H2O [cytosol] + Cellulose (n=6 repeating units) [extracellular space] → ADP [cytosol] + H+ [cytosol] + Phosphate [cytosol] + Cellulose (n=6 repeating units) [cytosol]. Oligo-cellulose (6) transport via ABC system, no gene assigned.
- ATP [cytosol] + H2O [cytosol] + Choline [extracellular space] → ADP [cytosol] + Choline [cytosol] + H+ [cytosol] + Phosphate [cytosol]. Choline transport via ABC system, encoded by (WP_089136416.1 and WP_089136432.1) or (WP_089137275.1 and WP_089137276.1 and WP_089137277.1 and WP_089137291.1).
- ATP [cytosol] + H2O [cytosol] + Choline sulfate [extracellular space] → ADP [cytosol] + H+ [cytosol] + Phosphate [cytosol] + Choline sulfate [cytosol]. Choline sulfate transport in via ABC system, encoded by WP_089137275.1 and WP_089137276.1 and WP_089137277.1 and WP_089137291.1.
- ATP [cytosol] + H2O [cytosol] + Co2+ [extracellular space] → ADP [cytosol] + Co2+ [cytosol] + H+ [cytosol] + Phosphate [cytosol]. Cobalt transport via ABC system, encoded by (WP_054653705.1 and WP_089136007.1) or (WP_054653975.1 and WP_089136102.1 and WP_089136103.1) or (WP_054656023.1 and WP_054656026.1 and WP_089136212.1).
- Cytosine [extracellular space] + H+ [extracellular space] → Cytosine [cytosol] + H+ [cytosol]. Cytosine transport in via proton symport, encoded by WP_089136134.1.
- ATP [cytosol] + Cu2+ [cytosol] + H2O [cytosol] → ADP [cytosol] + H+ [cytosol] + Phosphate [cytosol] + Cu2+ [extracellular space]. Copper export via ATPase (EC 3.6.3.4), encoded by WP_089136413.1.
- H+ [extracellular space] + Diacetyl [cytosol] → H+ [cytosol] + Diacetyl [extracellular space]. Diacetyl transport out via proton antiport, no gene assigned.
- D-Alanine [extracellular space] + H+ [extracellular space] ⇌ D-Alanine [cytosol] + H+ [cytosol]. D-alanine transport via proton symport, encoded by WP_054654800.1 or WP_054655306.1 or WP_054655730.1.
- Dodecanoate (n-C12:0) [periplasm] + H+ [periplasm] → Dodecanoate (n-C12:0) [cytosol] + H+ [cytosol]. Dodecanoate transport via proton symport, no gene assigned.
- H+ [extracellular space] + Dextrin [extracellular space] → H+ [cytosol] + Dextrin [cytosol]. Dextrin transport in via proton symport, no gene assigned.
- ATP [cytosol] + H2O [cytosol] + Cys-Gly [extracellular space] → ADP [cytosol] + Cys-Gly [cytosol] + H+ [cytosol] + Phosphate [cytosol]. Dipeptide transport via ABC system  cgly, encoded by WP_089136029.1 and WP_089136030.1 and WP_089136031.1 and WP_089136032.1.
- H+ [extracellular space] + D-Serine [extracellular space] ⇌ H+ [cytosol] + D-Serine [cytosol]. D-serine transport via proton symport, encoded by WP_054654800.1 or WP_054655306.1 or WP_054655730.1.
- ATP [cytosol] + H2O [cytosol] + Fe2+ [extracellular space] → ADP [cytosol] + Fe2+ [cytosol] + H+ [cytosol] + Phosphate [cytosol]. Iron (II) transport via ABC system, encoded by WP_089136179.1 or WP_089136934.1 or WP_089137057.1.
- ATP [cytosol] + H2O [cytosol] + Fe3+ [extracellular space] → ADP [cytosol] + Fe3+ [cytosol] + H+ [cytosol] + Phosphate [cytosol]. Iron (III) transport via ABC system (EC 3.6.3.30), no gene assigned.
- Phosphoenolpyruvate [cytosol] + D-Fructose [extracellular space] → D-Fructose 1-phosphate [cytosol] + Pyruvate [cytosol]. D-fructose transport via PEP:Pyr PTS, encoded by WP_054656273.1.
- D-Galactose [extracellular space] + H+ [extracellular space] → D-Galactose [cytosol] + H+ [cytosol]. D galactose transport in via proton symport, encoded by WP_054655599.1.
- D-Galacturonate [extracellular space] + H+ [extracellular space] ⇌ D-Galacturonate [cytosol] + H+ [cytosol]. D-galacturonate transport via proton symport, reversible, encoded by WP_089135960.1.
- H+ [extracellular space] + D Gluconate [extracellular space] → H+ [cytosol] + D Gluconate [cytosol]. D gluconate transport via proton symport, encoded by WP_089137207.1.
- D-Gluconate [extracellular space] + H+ [extracellular space] ⇌ D-Gluconate [cytosol] + H+ [cytosol]. D-gluconate transport via proton symport, reversible, encoded by WP_089136329.1 or WP_089137207.1.
- D-Glucuronate [extracellular space] + H+ [extracellular space] ⇌ D-Glucuronate [cytosol] + H+ [cytosol]. D-glucuronate transport via proton symport, reversible, encoded by WP_089135960.1.
- ATP [cytosol] + H2O [cytosol] + L-Glutamine [extracellular space] → ADP [cytosol] + L-Glutamine [cytosol] + H+ [cytosol] + Phosphate [cytosol]. L-glutamine transport via ABC system (EC 3.6.3.21), encoded by (WP_054653754.1 and WP_054653756.1 and WP_054653757.1 and WP_089136028.1) or (WP_054655043.1 and WP_054655045.1 and WP_089136612.1 and WP_089136613.1).
- ATP [cytosol] + H2O [cytosol] + L-Glutamate [extracellular space] → ADP [cytosol] + L-Glutamate [cytosol] + H+ [cytosol] + Phosphate [cytosol]. L-glutamate transport via ABC system (EC 3.6.3.21), encoded by WP_054654632.1 and WP_089137055.1.
- L-Glutamate [extracellular space] + H+ [extracellular space] ⇌ L-Glutamate [cytosol] + H+ [cytosol]. L glutamate transport via proton symport  reversible, encoded by WP_089136834.1.
- L-Glutamate [extracellular space] + Sodium [extracellular space] → L-Glutamate [cytosol] + Sodium [cytosol]. Na+/glutamate symport, encoded by WP_089136834.1.
- ATP [cytosol] + H2O [cytosol] + Glycine betaine [extracellular space] → ADP [cytosol] + Glycine betaine [cytosol] + H+ [cytosol] + Phosphate [cytosol]. Glycine betaine transport via ABC system, encoded by (WP_089136416.1 and WP_089136432.1) or (WP_089137275.1 and WP_089137276.1 and WP_089137277.1 and WP_089137291.1).
- Glycine betaine [extracellular space] + H+ [extracellular space] ⇌ Glycine betaine [cytosol] + H+ [cytosol]. Glycine betaine transport via proton symport, reversible, no gene assigned.
- Glycerol [extracellular space] → Glycerol [cytosol]. Glycerol transport via uniport (facilitated diffusion), encoded by WP_089136227.1.
- H+ [periplasm] + Hexadecanoate (n-C16:0) [periplasm] → H+ [cytosol] + Hexadecanoate (n-C16:0) [cytosol]. Hexadecanoate transport via proton symport, encoded by WP_054656411.1.
- H+ [extracellular space] + L-Histidine [extracellular space] ⇌ H+ [cytosol] + L-Histidine [cytosol]. L histidine reversible transport via proton symport, encoded by WP_089136747.1.
- H+ [extracellular space] + Hydroquinone [extracellular space] ⇌ H+ [cytosol] + Hydroquinone [cytosol]. Hydroquinone transport inout via proton symport, no gene assigned.
- ATP [cytosol] + H2O [cytosol] + L-Isoleucine [extracellular space] → ADP [cytosol] + H+ [cytosol] + L-Isoleucine [cytosol] + Phosphate [cytosol]. L-isoleucine transport via ABC system, encoded by WP_054655217.1 and WP_089137088.1 and WP_089137089.1 and WP_089137090.1 and WP_089137149.1.
- H+ [extracellular space] + L-Isoleucine [extracellular space] ⇌ H+ [cytosol] + L-Isoleucine [cytosol]. L isoleucine reversible transport via proton symport, encoded by WP_089137189.1.
- H+ [extracellular space] + Myo-Inositol [extracellular space] ⇌ H+ [cytosol] + Myo-Inositol [cytosol]. Inositol transport in via proton symport, encoded by WP_054655599.1.
- Potassium [extracellular space] → Potassium [cytosol]. Potassium transport via uniport (facilitated diffusion), encoded by WP_089137273.1.
- ATP [cytosol] + H2O [cytosol] + L-Leucine [extracellular space] → ADP [cytosol] + H+ [cytosol] + L-Leucine [cytosol] + Phosphate [cytosol]. L-leucine transport via ABC system, encoded by WP_054655217.1 and WP_089137088.1 and WP_089137089.1 and WP_089137090.1 and WP_089137149.1.
- H+ [extracellular space] + L-Leucine [extracellular space] ⇌ H+ [cytosol] + L-Leucine [cytosol]. L leucine reversible transport via proton symport, encoded by WP_089137189.1.
- L-Lactate [cytosol] + H+ [extracellular space] → H+ [cytosol] + L-Lactate [extracellular space]. L LACt3, encoded by WP_089136881.1.
- ATP [cytosol] + H2O [cytosol] + Maltoheptaose [extracellular space] → ADP [cytosol] + H+ [cytosol] + Maltoheptaose [cytosol] + Phosphate [cytosol]. MALTHPabc, no gene assigned.
- H+ [extracellular space] + D-Mannose 1-phosphate [extracellular space] ⇌ H+ [cytosol] + D-Mannose 1-phosphate [cytosol]. MAN1P transport inout via proton symport, no gene assigned.
- H+ [extracellular space] + D-Mannose 6-phosphate [extracellular space] ⇌ H+ [cytosol] + D-Mannose 6-phosphate [cytosol]. MAN6P transport inout via proton symport, no gene assigned.
- ATP [cytosol] + H2O [cytosol] + L-Methionine [extracellular space] → ADP [cytosol] + H+ [cytosol] + L-Methionine [cytosol] + Phosphate [cytosol]. L-methionine transport via ABC system, encoded by (WP_054654078.1 and WP_089136535.1 and WP_089136536.1) or (WP_054655378.1 and WP_054655379.1 and WP_089136363.1).
- ATP [cytosol] + H2O [cytosol] + L Methionine S oxide [extracellular space] → ADP [cytosol] + H+ [cytosol] + Phosphate [cytosol] + L Methionine S oxide [cytosol]. L methionine S oxide transport via ABC system, encoded by WP_054654078.1 and WP_089136535.1 and WP_089136536.1.
- ATP [cytosol] + H2O [cytosol] + L methionine R oxide [extracellular space] → ADP [cytosol] + H+ [cytosol] + Phosphate [cytosol] + L methionine R oxide [cytosol]. L methionine R oxide transport via ABC system, encoded by WP_054654078.1 and WP_089136535.1 and WP_089136536.1.
- ATP [cytosol] + H2O [cytosol] + Magnesium [extracellular space] → ADP [cytosol] + H+ [cytosol] + Magnesium [cytosol] + Phosphate [cytosol]. Magnesium transport via ABC system (EC 3.6.3.2), encoded by WP_089136961.1.
- H+ [extracellular space] + Mn2+ [extracellular space] → H+ [cytosol] + Mn2+ [cytosol]. Manganese transport in via proton symport, encoded by WP_054655381.1.
- ATP [cytosol] + H2O [cytosol] + Methanesulfonate [extracellular space] → ADP [cytosol] + H+ [cytosol] + Methanesulfonate [cytosol] + Phosphate [cytosol]. Methanesulfonate transport via ABC system, no gene assigned.
- Sodium [cytosol] + 2 H+ [extracellular space] → 2 H+ [cytosol] + Sodium [extracellular space]. Sodium proton antiporter (H:NA is 2), encoded by WP_089136763.1.
- ATP [cytosol] + H2O [cytosol] + Nickel [extracellular space] → ADP [cytosol] + H+ [cytosol] + Nickel [cytosol] + Phosphate [cytosol]. Nickel transport via ABC system (EC 3.6.3.24), encoded by WP_054655762.1 or (WP_054655762.1 and WP_089136840.1).
- Nitrite [cytosol] + Nitrate [extracellular space] → Nitrate [cytosol] + Nitrite [extracellular space]. Nitrate transport in via nitrite antiport, no gene assigned.
- H+ [periplasm] + Octadecanoate (n-C18:0) [periplasm] → H+ [cytosol] + Octadecanoate (n-C18:0) [cytosol]. Octadecanoate transport via proton symport, no gene assigned.
- H+ [periplasm] + Octadecenoate (n-C18:1) [periplasm] → H+ [cytosol] + Octadecenoate (n-C18:1) [cytosol]. Octadecenoate transport via proton symport, no gene assigned.
- Phthiocerol dimycocerosate A (Mtb) [cytosol] → Phthiocerol dimycocerosate A (Mtb) [extracellular space]. Pdima translocase, no gene assigned.
- ATP [cytosol] + H2O [cytosol] + Phosphate [extracellular space] → ADP [cytosol] + H+ [cytosol] + 2 Phosphate [cytosol]. Phosphate transport via ABC system (EC 3.6.3.27), encoded by WP_054654158.1 or (WP_054654158.1 and WP_054654159.1 and WP_089136562.1 and WP_089137323.1 and WP_089137325.1).
- ATP [cytosol] + H2O [cytosol] + L-Proline [extracellular space] → ADP [cytosol] + H+ [cytosol] + Phosphate [cytosol] + L-Proline [cytosol]. L-proline transport via ABC system, encoded by WP_089136416.1 and WP_089136432.1.
- H+ [extracellular space] + Raffinose [extracellular space] → H+ [cytosol] + Raffinose [cytosol]. Raffinose transport in via proton symport, no gene assigned.
- Phosphoenolpyruvate [cytosol] + Salicin [extracellular space] → Pyruvate [cytosol] + Salicin 6-phosphate [cytosol]. Salicin transport via PEP:Pyr PTS, no gene assigned.
- H+ [extracellular space] + L-Serine [extracellular space] ⇌ H+ [cytosol] + L-Serine [cytosol]. L serine reversible transport via proton symport, encoded by WP_054654800.1 or WP_054655730.1.
- Sulfur [extracellular space] ⇌ Sulfur [cytosol]. Sulfur diffusion, spontaneous (no gene).
- H+ [extracellular space] + Uracil [extracellular space] → H+ [cytosol] + Uracil [cytosol]. Uracil transport in via proton symport, encoded by WP_054655672.1.
- H+ [extracellular space] + Urate [extracellular space] ⇌ H+ [cytosol] + Urate [cytosol]. Urate permease, encoded by WP_054655324.1 or WP_089137338.1.
- ATP [cytosol] + H2O [cytosol] + L-Valine [extracellular space] → ADP [cytosol] + H+ [cytosol] + Phosphate [cytosol] + L-Valine [cytosol]. L-valine transport via ABC system, encoded by WP_054655217.1 and WP_089137088.1 and WP_089137089.1 and WP_089137090.1 and WP_089137149.1.
- H+ [extracellular space] + L-Valine [extracellular space] ⇌ H+ [cytosol] + L-Valine [cytosol]. L valine reversible transport via proton symport, encoded by WP_089137189.1.
- H+ [extracellular space] + Xanthine [extracellular space] → H+ [cytosol] + Xanthine [cytosol]. Xanthine transport in via proton symport, encoded by WP_054655324.1 or WP_089137338.1.
- H+ [extracellular space] + D-Xylose [extracellular space] → H+ [cytosol] + D-Xylose [cytosol]. D-xylose transport in via proton symport, encoded by WP_054655599.1 or WP_054656243.1.
- Zinc [cytosol] + H+ [extracellular space] + Potassium [extracellular space] → H+ [cytosol] + Potassium [cytosol] + Zinc [extracellular space]. Zinc transport out via antiport, encoded by WP_054653899.1.
- ATP [cytosol] + H2O [cytosol] + Zinc [extracellular space] → ADP [cytosol] + H+ [cytosol] + Phosphate [cytosol] + Zinc [cytosol]. Zinc transport via ABC system (EC 3.6.3.5), encoded by WP_054654603.1 and WP_054656420.1 and WP_089137308.1.